GDP-L-fucose biosynthesis via de novo pathway in Pseudonaja textilis

Class: Nucleotide-sugar biosynthesis. Proteins placed by automatic annotation (unreviewed entries).

Sub-pathway: GDP-L-fucose from GDP-alpha-D-mannose
Step 1 of 2: GDP-mannose 4,6-dehydratase (EC 4.2.1.47). Genes: GMDS (A0A670Z483)
  GDP-alpha-D-mannose = GDP-4-dehydro-alpha-D-rhamnose + H2O [RHEA:23820]

Not placed at a step:
Other members. Genes: GFUS (A0A670ZVG7)
